GABA receptor activation

Organism: Dictyostelium discoideum
Source: Reactome R-DDI-977443; GO: chemical synaptic transmission (GO:0007268)

Inferred computationally, by protein orthology, from the curated human pathway; names of forms and residue numbers follow that pathway's proteins.

PMID: 11283747, 20655485, 17364682, 20655481, 15269338

Part of: Neurotransmitter receptors and postsynaptic signal transmission
Contains the pathways:
- GABA B receptor activation

Participating genes (sub-pathways included) (17): acaA, gbqA, gpaA, gpaB, gpaC, gpaD, gpaE, gpaF, gpaG, gpaH, gpaI, gpaJ, gpaK, gpaL, grlE, grlP, grlQ